Terpenoid backbone biosynthesis in Methylophilus sp. Leaf414
Subsystem of Methylophilus_sp__Leaf414_SEED_model (roschlec/phdproject), a genome-scale metabolic model of Methylophilus sp. Leaf414. It holds 13 reactions and 10 genes.
The model file names no subsystems; reactions are grouped by the subsystem or pathway that their identifiers have in BiGG, VMH, KEGG or MetaCyc, so a group may be only a fragment of its pathway.

- NADPH + H+ + 1-Hydroxy-2-methyl-2-butenyl 4-diphosphate → H2O + NADP + DMAPP in the cytosol_0. dimethyallyl diphosphate:NADP+ oxidoreductase (EC 1.17.1.2), encoded by fig|6666666.367529.peg.1150.
- Isopentenyldiphosphate + DMAPP → PPi + H+ + Geranyldiphosphate in the cytosol_0. Dimethylallyl-diphosphate:isopentenyl-diphosphate (EC 2.5.1.1), encoded by unknown gene and fig|6666666.367529.peg.2873 and fig|6666666.367529.peg.584 and unknown gene.
- Isopentenyldiphosphate + Geranyldiphosphate → PPi + H+ + Farnesyldiphosphate in the cytosol_0. Geranyl-diphosphate:isopentenyl-diphosphate geranyltrans-transferase (EC 2.5.1.10), encoded by (fig|6666666.367529.peg.2873 and fig|6666666.367529.peg.584 and unknown genes or fig|6666666.367529.peg.2873.
- Isopentenyldiphosphate + Farnesyldiphosphate → PPi + H+ + Geranylgeranyl diphosphate in the cytosol_0. trans trans Farnesyl diphosphate isopentenyl diphosphate farnesyltranstransferase (EC 2.5.1.29), encoded by fig|6666666.367529.peg.584 or fig|6666666.367529.peg.387.
- 8 Isopentenyldiphosphate + Farnesyldiphosphate ⇌ 8 PPi + 8 H+ + Bactoprenyl diphosphate in the cytosol_0. Undecaprenyl diphosphate synthase (EC 2.5.1.31), encoded by fig|6666666.367529.peg.433.
- NADP + 2-C-methyl-D-erythritol4-phosphate ⇌ NADPH + H+ + 1-deoxy-D-xylulose5-phosphate in the cytosol_0. 1-Deoxy-D-xylulose-5-phosphate isomeroreductase (EC 1.1.1.267), encoded by fig|6666666.367529.peg.431.
- NADH + H+ + 1-Hydroxy-2-methyl-2-butenyl 4-diphosphate → H2O + NAD + DMAPP in the cytosol_0. 1-hydroxy-2-methyl-2-(E)-butenyl 4-diphosphate reductase (dmpp) (EC 1.17.1.2), encoded by fig|6666666.367529.peg.1150.
- ATP + Mevalonic acid ⇌ ADP + H+ + 5-phosphomevalonate in the cytosol_0. ATP:(R)-mevalonate 5-phosphotransferase (EC 2.7.1.36), encoded by fig|6666666.367529.peg.2607.
- NADH + H+ + 1-Hydroxy-2-methyl-2-butenyl 4-diphosphate → H2O + NAD + Isopentenyldiphosphate in the cytosol_0. isopentenyl diphosphate NAD plus oxidoreductase (EC 1.17.1.2), encoded by fig|6666666.367529.peg.1150.
- CTP + 2-C-methyl-D-erythritol4-phosphate ⇌ PPi + 4--cytidine5-diphospho-2-C-methyl-D-erythritol in the cytosol_0. CTP: 2-C-Methyl-D-erythritol 4-phosphate cytidylyltransferase (EC 2.7.7.60), encoded by fig|6666666.367529.peg.1880.
- ATP + 4--cytidine5-diphospho-2-C-methyl-D-erythritol ⇌ ADP + H+ + 2-phospho-4--cytidine5-diphospho-2-C-methyl-D-erythritol in the cytosol_0. ATP 4 Cytidine 5 diphospho 2 C methyl D erythritol 2 phosphotransferase (EC 2.7.1.148), encoded by fig|6666666.367529.peg.728.
- 2-phospho-4--cytidine5-diphospho-2-C-methyl-D-erythritol ⇌ CMP + 2-C-methyl-D-erythritol2-4-cyclodiphosphate in the cytosol_0. 2 Phospho 4 cytidine 5 diphospho 2 C methyl D erythritol CMP lyase cyclizing (EC 4.6.1.12), encoded by fig|6666666.367529.peg.1881.
- NADPH + H+ + 1-Hydroxy-2-methyl-2-butenyl 4-diphosphate → H2O + NADP + Isopentenyldiphosphate in the cytosol_0. isopentenyl-diphosphate:NAD(P)+ oxidoreductase (EC 1.17.1.2), encoded by fig|6666666.367529.peg.1150.

Genes: fig|6666666.367529.peg.1150, fig|6666666.367529.peg.584, fig|6666666.367529.peg.387, fig|6666666.367529.peg.431, fig|6666666.367529.peg.1881, fig|6666666.367529.peg.728, fig|6666666.367529.peg.2607, fig|6666666.367529.peg.1880, fig|6666666.367529.peg.2873, fig|6666666.367529.peg.433